A KEGG organism pathway
Organism: Anopheles nili (Eukaryotes > Animals > Insects > Diptera)
The steps and any description are KEGG's general ones. This genome's genes are matched to them by orthology.
Only part of this genome's gene assignments is listed here.

Genes:
* eIF2alpha (128721420): translation initiation factor 2 subunit 1 [K03237]
* eIF2beta (128727542): translation initiation factor 2 subunit 2 [K03238]
* Hsc70-5 (128732079): molecular chaperone DnaK [K04043]
* 128731701: chaperonin GroEL [K04077; EC 5.6.1.7]
* Tor (128725265): serine/threonine-protein kinase mTOR [K07203; EC 2.7.11.1]
* raptor (128722802): regulatory associated protein of mTOR [K07204]
* 128721436: glutathione-specific gamma-glutamylcyclotransferase [K07232; EC 4.3.2.7]
* Lst8 (128728826): target of rapamycin complex subunit LST8 [K08266]
* 128732045: GABA(A) receptor-associated protein [K08341]
* 128722144: eukaryotic translation initiation factor 2-alpha kinase 3 [K08860; EC 2.7.11.1]
* Hsc70-3 (128721238): endoplasmic reticulum chaperone BiP [K09490; EC 5.6.1.10]
* 128726969: eukaryotic translation initiation factor 2-alpha kinase 1 [K16194; EC 2.7.11.1]
* Chchd2 (128729336): coiled-coil-helix-coiled-coil-helix domain-containing protein 2 [K22758]

Name of this pathway: Integrated stress response (ISR) signaling pathway - Anopheles nili
KEGG pathway anil04156
Class: Cellular Processes > Cell growth and death
